One subsystem of 9305 (GEMsforTrophicLevels), a genome-scale metabolic model of Sarcophilus harrisii: 4 reactions and 2 genes.

reaction | equation | compartment | EC | gene rule | PMID
Pantothenate Kinase, Mitochondrial | ATP + pantothenate => ADP + H+ + D-4-phosphopantothenate | mitochondria | 2.7.1.33 | PANK2 | 11479594, 11923312, 12554685
Pyrophasphatase (Dephospho Coenzyme A, Extracellular) | H2O + dephospho-CoA => AMP + 2 H+ + phosphopantetheine | extracellular | 3.6.1.9 | - | -
Phosphatase, Extracellular | H2O + phosphopantetheine => Pi + pantetheine | extracellular | 3.1.3.- | - | -
Phosphopantothenate-Cysteine Ligase | ATP + cysteine + D-4-phosphopantothenate => (R)-4-phosphopantothenoyl-cysteine + AMP + H+ + PPi | cytosol | 3.1.3.4 | ENSSHAG00000023974 | -

Subsystem: CoA synthesis